Glyoxylate cycle in Aspergillus avenaceus

Class: Carbohydrate metabolism. Proteins placed by automatic annotation (unreviewed entries).

Sub-pathway: (S)-malate from isocitrate
Step 2 of 2: malate synthase (EC 2.3.3.9). Genes: BDV25DRAFT_152330 (A0A5N6TZE1)
  glyoxylate + acetyl-CoA + H2O = (S)-malate + CoA + H(+) [RHEA:18181]
